# Cell cycle organisation > mitosis and meiosis > meiotic recombination > meiotic crossover > class I interference-sensitive crossover pathway > accessory protein (SPO22/ZIP4)

Organism: Cenchrus purpureus
Source: MapMan bin assignment (PLAZA 5.0)

Genes assigned to this bin (5):
GWHGAORA045768, GWHGAORA030641, GWHGAORA045740, GWHGAORA030657, GWHGAORA045742

Identifier: 13.3.5.5.1.5
Parent bin: Cell cycle organisation > mitosis and meiosis > meiotic recombination > meiotic crossover > class I interference-sensitive crossover pathway
